Organism: Hyaloscypha bicolor E. Proteins placed by automatic annotation (unreviewed entries).

Member: tRNA 4-demethylwyosine synthase (AdoMet-dependent) (EC 4.1.3.44). Genes: K444DRAFT_350913 (A0A2J6TIH6)
  N(1)-methylguanosine(37) in tRNA(Phe) + pyruvate + S-adenosyl-L-methionine = 4-demethylwyosine(37) in tRNA(Phe) + 5'-deoxyadenosine + L-methionine + CO2 + H2O [RHEA:36347]
Member: tRNA(Phe) (4-demethylwyosine(37)-C(7)) aminocarboxypropyltransferase (EC 2.5.1.114). Genes: K444DRAFT_640295 (A0A2J6TQT6)
  4-demethylwyosine(37) in tRNA(Phe) + S-adenosyl-L-methionine = 4-demethyl-7-[(3S)-3-amino-3-carboxypropyl]wyosine(37) in tRNA(Phe) + S-methyl-5'-thioadenosine + H(+) [RHEA:36355]
Member: tRNA(Phe) [7-(3-amino-3-carboxypropyl)wyosine(37)-O]-methyltransferase (EC 2.1.1.290); tRNA(Phe) {7-[3-amino-3-(methoxycarbonyl)propyl]wyosine(37)-N}-methoxycarbonyltransferase (EC 2.3.1.231). Genes: K444DRAFT_519255 (A0A2J6TQG4)
  7-[(3S)-3-amino-3-carboxypropyl]wyosine(37) in tRNA(Phe) + S-adenosyl-L-methionine = 7-[(3S)-(3-amino-3-methoxycarbonyl)propyl]wyosine(37) in tRNA(Phe) + S-adenosyl-L-homocysteine [RHEA:36903]
  7-[(3S)-(3-amino-3-methoxycarbonyl)propyl]wyosine(37) in tRNA(Phe) + S-adenosyl-L-methionine + CO2 = wybutosine(37) in tRNA(Phe) + S-adenosyl-L-homocysteine + 2 H(+) [RHEA:37119]

Pathway: wybutosine-tRNA(Phe) biosynthesis (trna modification) in Hyaloscypha bicolor E.
